NAD salvage pathway V (PNC V cycle)

Organism: Triticum urartu
Source: WheataCyc enzyme list, placed on PMN pathways by enzyme name (computationally predicted pathway/genome database)

Identifier: PWY3O-4107
Synonyms: Preiss-Handler pathway
Pathway class: NAD Biosynthesis
Linked pathways: β-nicotinate D-ribonucleotide -> NAD de novo biosynthesis II (from tryptophan) -> nicotinate riboside salvage pathway I; nicotinamide -> nicotinamide riboside salvage pathway II; NAD+ -> NAD salvage pathway IV (from nicotinamide riboside)
Evidence in the reference record: computational
References: PMID 11884393

Summary (from the reference record of this pathway):
Nicotinamide adenine dinucleotide (NAD) is an essential cofactor for cellular redox reactions and energy metabolism. NAD also has been shown to be an important substrate in a variety of biological processes, including transcriptional regulation, DNA repair, calcium-dependent signaling pathways, calorie-restriction-mediated life-span extension and age-associated diseases [PMID 12736687, 12648681]. NAD appears to affect these processes by regulating the Sir2p family of NAD-dependent deacetylases (Sirtuins) [PMID 12648681]. 

There are a number of pathways for NAD biosynthesis. In yeast and most other organisms, the two major pathways are de novo synthesis of NAD (the de novo pathway) and regeneration of NAD from its nicotinamide degradation products (the NAD salvage pathway) [PMID 12972620, 12648681]. NAD is synthesized de novo from tryptophan via kynurenine [PMID 12972620]. In this pathway tryptophan is converted to nicotinic acid mononucleotide (NAMN) in 6 enzymatic steps (catalyzed by Bna1-2p, and Bna4-7p) and one non-enzymatic step [PMID 12972620]. At NAMN the de novo pathway converges with the NAD salvage pathway and the last two steps to NAD are shared [PMID 12972620, 12648681]. In the yeast NAD salvage pathway, the vitamin precursors nicotinamide and nicotinic acid are converted to NAMN, the point of convergence with the de novo pathway [PMID 12648681]. The steps from nicotinic acid to NAD were elucidated by Preiss and Handler and are sometimes referred to as the Preiss-Handler pathway [PMID 13416279, 13563526]. Yeast can also import extracellular nicotinic acid into the cell by the permease Tna1p and then convert it into NAD via the Preiss-Handler pathway [PMID 12648681].

There are four additional pathways for synthesizing NAD in yeast: two salvage pathways from the vitamin precursor nicotinamide riboside (NR) and two salvage pathways from nicotinic acid riboside (NaR) [PMID 15137942, 17482543, 17914902]. Three of these salvage pathways converge first with the NAD salvage pathway and then with the de novo pathway, while the fourth, the NR salvage pathway I, is independent of both of these pathways. In the NR salvage pathway I, NR is phosphorylated to nicotinamide mononucleotide by the kinase Nrk1p, and then adenylated to NAD by Nma1p or Nma2p [PMID 15137942]. Bacteria such as Haemophilus influenza that lack the enzymes of the de novo and Preiss-Handler pathway can synthesize NAD from NR and nicotinamide mononucleotide as well [PMID 15137942]. Humans also appear to have this NR salvage pathway [PMID 15137942]. Yeast have a second NR salvage pathway (NR salvage pathway II) that is independent of Nrk1p; in NR salvage pathway II NR is split into a ribosyl product and nicotinamide, which is subsequently converted to NAD via enzymes of the NAD salvage pathway and de novo pathway [PMID 17482543]. The initial steps in the two NaR salvage pathways are similar to those of the NR salvage pathways and are catalyzed by the same enzymes; Nrk1p catalyzes the first step in the NR and NaR salvage pathways I and Urh1p and Pnp1p catalyze the first steps of the NR and NaR salvage pathways II [PMID 17914902].

Reactions in order:
1. nicotinamide + H2O => ammonium + nicotinate (EC 3.5.1.19; NICOTINAMID-RXN)
   enzyme: nicotinamidase, encoded by TuG1812G0400001565.01, TuG1812G0600002141.01, TuG1812S0002255700.01, TuG1812G0600003417.01
   follows step 5
2. nicotinate + 5-phospho-α-D-ribose 1-diphosphate + ATP + H2O => β-nicotinate D-ribonucleotide + diphosphate + ADP + phosphate (EC 6.3.4.21; NICOTINATEPRIBOSYLTRANS-RXN)
   enzyme: nicotinate phosphoribosyltransferase, encoded by TuG1812G0400003665.01, TuG1812G0200003464.01
3. β-nicotinate D-ribonucleotide + ATP + H+ => nicotinate adenine dinucleotide + diphosphate (EC 2.7.7.18; NICONUCADENYLYLTRAN-RXN)
   enzyme: nicotinate-mononucleotide adenylyltransferase, encoded by TuG1812G0200005519.01, TuG1812G0200005520.01, TuG1812G0700004340.01, TuG1812G0700005511.01, TuG1812G0300005713.01
4. ATP + nicotinate adenine dinucleotide + L-glutamine + H2O => H+ + L-glutamate + AMP + diphosphate + NAD+ (EC 6.3.5.1; NAD-SYNTH-GLN-RXN)
   enzyme: NAD+ synthetase, glutamine dependent, encoded by TuG1812G0300000867.01
5. a [histone]-N6-acetyl-L-lysine + NAD+ + H2O => a [histone]-L-lysine + 2''-O-acetyl-ADP-ribose + nicotinamide (EC 2.3.1.286; RXN-15025)
   no enzyme is linked to this step in the database

Genes (12): TuG1812G0400001565.01, TuG1812G0600002141.01, TuG1812S0002255700.01, TuG1812G0600003417.01, TuG1812G0400003665.01, TuG1812G0200003464.01, TuG1812G0200005519.01, TuG1812G0200005520.01, TuG1812G0700004340.01, TuG1812G0700005511.01, TuG1812G0300005713.01, TuG1812G0300000867.01
